Organism: Nitrosomonas nitrosa. Proteins placed by automatic annotation (unreviewed entries).

Sub-pathway: protoheme from protoporphyrin-IX
Step 1 of 1: protoporphyrin ferrochelatase (EC 4.98.1.1); coproporphyrin ferrochelatase (EC 4.99.1.9). Genes: hemH (SAMN05421880_102107, A0A1I4LJY6)
  heme b + 2 H(+) = protoporphyrin IX + Fe(2+) [RHEA:22584]
  Fe-coproporphyrin III + 2 H(+) = coproporphyrin III + Fe(2+) [RHEA:49572]

Not placed at a step:
Other members. Genes: SAMN05421880_11146 (A0A1I4PJ00)

Pathway: protoheme biosynthesis (porphyrin-containing compound metabolism) in Nitrosomonas nitrosa.
